AGORA2 Alistipes putredinis DSM 17216: Tyrosine metabolism
Organism: Alistipes putredinis DSM 17216
5 reactions and 5 genes.

1. Arogenate dehydrogenase (NAD+), EC 1.3.1.43
   L-Arogenate + NAD+ ⇌ CO2 + NADH + L-tyrosine  (cytosol)
   Genes: 445970.5.227_24.peg

2. 2-iminoacetate synthase
   S-Adenosyl-L-methionine + NADPH + L-tyrosine ⇌ 5-Deoxyadenosine + H+ + Iminoglycine + L-methionine + NADP+ + p-Cresol  (cytosol)
   Genes: 445970.5.2160.peg

3. Tyrosine Transaminase, EC 2.6.1.1, 2.6.1.5, 2.6.1.57, 2.6.1.9
   2-Oxoglutarate + L-tyrosine ⇌ 3-(4-hydroxyphenyl)pyruvate + L-glutamate  (cytosol)
   Genes: 445970.5.1042_21.peg or 445970.5.229_21_16.peg or 445970.5.229_21_16.peg

4. prephenate dehydrogenase, EC 1.3.1.12
   NAD+ + Prephenate → 3-(4-hydroxyphenyl)pyruvate + CO2 + NADH  (cytosol)
   Genes: 445970.5.227_24.peg

5. PrephenateNADP+ oxidoreductase(decarboxylating), EC 1.3.1.13
   NADP+ + Prephenate → 3-(4-hydroxyphenyl)pyruvate + CO2 + NADPH  (cytosol)
   Genes: g.1522.peg.1761

Genes: 445970.5.2160.peg, 445970.5.227_24.peg, g.1522.peg.1761, 445970.5.1042_21.peg, 445970.5.229_21_16.peg